Two-component system - Dyella caseinilytica
KEGG pathway dcs02020
Organism: Dyella caseinilytica (Prokaryotes > Bacteria > other Gammaproteobacteria > Dyella)
Genes are placed on KEGG's reference pathway by orthology. The organism may not use every step.
Class: Environmental Information Processing > Signal transduction

## Interactions and regulation (reference wiring, genes placed by orthology)
- Key: -> activation, -| inhibition, => induced expression, =| repressed expression, --- binding, -+- dissociation, ..> indirect effect, -/- lost interaction, ... state change.
- Orthophosphate is linked to phoR (relation type not given)
- phoR -> phoB (phosphorylation)
- Magnesium cation is linked to ISN74_16225 [phoQ] (relation type not given)
- ISN74_16225 [phoQ] -> ISN74_16230 [phoP] (phosphorylation)
- ISN74_16230 [phoP] => ISN74_07585 [phoN]
- Polymyxin B is linked to ISN74_16225 [phoQ] (relation type not given)
- Potassium cation is linked to ISN74_12235 [envZ] (relation type not given)
- ISN74_12235 [envZ] -> ISN74_12240 [ompR] (phosphorylation)
- ISN74_10155 [cpxR]/ISN74_16155 [cpxR] => ISN74_07415 [degP]
- D-Glucose is linked to ISN74_08980 [rcsC]/ISN74_10135 [rcsC]/ISN74_14765 [rcsC] (relation type not given)
- baeS -> ISN74_20980 [baeR] (phosphorylation)
- ISN74_20980 [baeR] =| ISN74_12465 [mdtA]/ISN74_18075 [mdtA]; ISN74_12470 [mdtB]/ISN74_18070 [mdtB]; ISN74_12475 [mdtC] group (ISN74_12475 [mdtC], ISN74_18065 [mdtC], ISN74_20180 [mdtC], ISN74_20185 [mdtC], ISN74_20190 [mdtC])
- L-Noradrenaline/L-Adrenaline -> ISN74_07670 [qseC]
- ISN74_07670 [qseC] -> ISN74_07665 [qseB] (phosphorylation)
- ISN74_07665 [qseB] => ISN74_18645 [fliC]; ISN74_11090 [fliA]/ISN74_18525 [fliA]; motA/ISN74_18505 [motA]
- Potassium cation -> ISN74_01580 [kdpD]
- ISN74_01580 [kdpD] -> ISN74_01575 [kdpE] (phosphorylation)
- ISN74_01575 [kdpE] => kdpA; kdpB; kdpC
- ISN74_04140 [desK] -> ISN74_04145 [desR] (phosphorylation)
- Nitrogen is linked to ISN74_00405 [glnL] (relation type not given)
- ISN74_00405 [glnL] -> ntrC (phosphorylation)
- ntrC => glnA
- ISN74_02815 [pilS] -> the complex of ISN74_02760 [pilR] + ISN74_14935 [rpoN] (phosphorylation)
- the complex of ISN74_02760 [pilR] + ISN74_14935 [rpoN] => ISN74_03185 [pilA]/ISN74_03190 [pilA]
- L-Noradrenaline/L-Adrenaline is linked to ISN74_07670 [qseC] (relation type not given)
- the complex of ISN74_03870 [pilJ] + ISN74_03875 [chpA] + ISN74_03865 [pilI] -> pilG; pilH/ISN74_03860 [pilH] (phosphorylation)
- the complex of ISN74_18465 [cheA]/ISN74_18510 [cheA] + ISN74_04095 [mcp] group (ISN74_04095 [mcp], ISN74_18425 [mcp], ISN74_18445 [mcp], ISN74_18450 [mcp], ISN74_18460 [mcp], ISN74_18780 [mcp]) + ISN74_18455 [cheW]/ISN74_18495 [cheW] -> cheY/ISN74_18470 [cheY]; ISN74_05580 [cheB]/ISN74_18430 [cheB]; ISN74_18775 [cheV] (phosphorylation)
- ISN74_05580 [cheB]/ISN74_18430 [cheB] -| ISN74_04095 [mcp] group (demethylation)
- ISN74_05585 [cheR]/ISN74_18440 [cheR] -> ISN74_04095 [mcp] group (methylation)
- ISN74_03875 [chpA] -> ISN74_03885 [chpB] (phosphorylation)
- ISN74_03885 [chpB] -| ISN74_03870 [pilJ] (demethylation)
- ISN74_20730 [algZ] -> ISN74_20725 [algR] (phosphorylation)
- ISN74_03990 [regB] -> ISN74_03985 [regA] (phosphorylation)
- ISN74_03985 [regA] => ISN74_10005 [CYC]; petA; ISN74_03295 [CYTB]; ISN74_03300 [CYC1]; ISN74_15770 [cydA]; cydB
- ISN74_18420 [hsbA] -| flgM
- flgM -| ISN74_11090 [fliA]/ISN74_18525 [fliA]

## Genes
- phoR (ISN74_06115): phosphate regulon sensor histidine kinase PhoR [K07636; EC 2.7.13.3]
- phoB (ISN74_06120): phosphate regulon transcriptional regulator PhoB [K07657]
- pstS (ISN74_11940): phosphate ABC transporter substrate-binding protein PstS [K02040]
- ISN74_16495: substrate-binding domain-containing protein [K02040]
- ISN74_16225: two-component sensor histidine kinase [K07637; EC 2.7.13.3]
- ISN74_16230: response regulator transcription factor [K07660]
- ISN74_07585: phosphatase PAP2 family protein [K09474; EC 3.1.3.2]
- ISN74_12235: HAMP domain-containing protein [K07638; EC 2.7.13.3]
- ISN74_12240: response regulator [K07659]
- ISN74_10155: response regulator [K07662]
- ISN74_16155: response regulator [K07662]
- ISN74_07415: DegQ family serine endoprotease [K04771; EC 3.4.21.107]
- baeS (ISN74_20985): sensor histidine kinase efflux regulator BaeS [K07642; EC 2.7.13.3]
- ISN74_20980: response regulator [K07664]
- ISN74_12465: efflux RND transporter periplasmic adaptor subunit [K07799]
- ISN74_18075: efflux RND transporter periplasmic adaptor subunit [K07799]
- ISN74_12470: efflux RND transporter permease subunit [K07788]
- ISN74_18070: efflux RND transporter permease subunit [K07788]
- ISN74_12475: efflux RND transporter permease subunit [K07789]
- ISN74_18065: efflux RND transporter permease subunit [K07789]
- ISN74_20180: efflux RND transporter permease subunit [K07789]
- ISN74_20185: efflux RND transporter permease subunit [K07789]
- ISN74_20190: efflux RND transporter permease subunit [K07789]
- ISN74_05800: TolC family protein [K07796]
- ISN74_05805: efflux RND transporter periplasmic adaptor subunit [K07798]
- ISN74_05810: efflux RND transporter permease subunit [K07787]
- ISN74_07670: sensor histidine kinase N-terminal domain-containing protein [K07645; EC 2.7.13.3]
- ISN74_07665: response regulator [K07666]
- ISN74_18645: flagellin/flagellar hook associated protein [K02406]
- ISN74_11090: sigma-70 family RNA polymerase sigma factor [K02405]
- ISN74_18525: RNA polymerase sigma factor FliA [K02405]
- motA (ISN74_04175): flagellar motor stator protein MotA [K02556]
- ISN74_18505: flagellar motor protein [K02556]
- ISN74_01580: sensor histidine kinase KdpD [K07646; EC 2.7.13.3]
- ISN74_01575: response regulator [K07667]
- kdpA (ISN74_01605): potassium-transporting ATPase subunit KdpA [K01546]
- kdpA (ISN74_20895): potassium-transporting ATPase subunit KdpA [K01546]
- kdpB (ISN74_01600): potassium-transporting ATPase subunit KdpB [K01547; EC 7.2.2.6]
- kdpC (ISN74_01585): potassium-transporting ATPase subunit KdpC [K01548]
- ISN74_01280: COX15/CtaA family protein [K02259; EC 1.17.99.9]
- dnaA (ISN74_20560): chromosomal replication initiator protein DnaA [K02313]
- mprF (ISN74_18205): bifunctional lysylphosphatidylglycerol flippase/synthetase MprF [K14205; EC 2.3.2.3]
- ISN74_15945: histidine kinase [K14980; EC 2.7.13.3]
- ISN74_09255: NAD-dependent malic enzyme [K00027; EC 1.1.1.38]
- ISN74_20730: histidine kinase [K08082; EC 2.7.13.3]
- ISN74_20725: response regulator transcription factor [K08083]
- ISN74_17795: ATP-binding cassette domain-containing protein [K09697; EC 7.2.2.4]
- ISN74_17790: ABC transporter permease [K09696]
- ISN74_08815: response regulator transcription factor [K20264]
- ISN74_08980: response regulator [K07677; EC 2.7.13.3]
- ISN74_10135: response regulator [K07677; EC 2.7.13.3]
- ISN74_14765: response regulator [K07677; EC 2.7.13.3]
- ISN74_03775: response regulator transcription factor [K07687]
- ISN74_10125: response regulator transcription factor [K07687]
- ISN74_10130: response regulator transcription factor [K07687]
- ISN74_10555: response regulator transcription factor [K07687]
- ISN74_10560: response regulator transcription factor [K07687]
- ISN74_19660: response regulator transcription factor [K07687]
- ISN74_19800: response regulator transcription factor [K07687]
- ISN74_08055: response regulator [K07689]
- csrA (ISN74_13220): carbon storage regulator CsrA [K03563]
- ISN74_16695: beta-lactamase family protein [K01467; EC 3.5.2.6]
- ISN74_04140: sensor histidine kinase [K07778; EC 2.7.13.3]
- ISN74_04145: response regulator transcription factor [K07693]
- ISN74_15530: fimbrial biogenesis outer membrane usher protein [K07347]
- ISN74_17825: fimbrial biogenesis outer membrane usher protein [K07347]
- ISN74_03025: pilus assembly protein [K02651]
- ISN74_03050: hypothetical protein [K02651]
- ISN74_09170: Flp family type IVb pilin [K02651]
- cpaB (ISN74_03055): Flp pilus assembly protein CpaB [K02279]
- cpaB (ISN74_09155): Flp pilus assembly protein CpaB [K02279]
- ISN74_03060: pilus assembly protein N-terminal domain-containing protein [K02280]
- ISN74_09150: pilus assembly protein N-terminal domain-containing protein [K02280]
- ISN74_09145: fimbrial protein [K02282]
- tadA (ISN74_03065): Flp pilus assembly complex ATPase component TadA [K02283; EC 7.4.2.8]
- ISN74_03070: type II secretion system F family protein [K12510]
- ISN74_09135: type II secretion system F family protein [K12510]
- ISN74_03075: type II secretion system F family protein [K12511]
- ISN74_09130: type II secretion system F family protein [K12511]
- ISN74_09125: Flp pilus assembly protein TadD [K27079]
- ISN74_09115: hypothetical protein [K27080]
- glnD (ISN74_14085): [protein-PII] uridylyltransferase [K00990; EC 2.7.7.59]
- ISN74_00405: PAS domain-containing protein [K07708; EC 2.7.13.3]
- ntrC (ISN74_00410): nitrogen regulation protein NR(I) [K07712]
- glnA (ISN74_20240): type I glutamate--ammonia ligase [K01915; EC 6.3.1.2]
- ISN74_00430: acetyl-CoA C-acetyltransferase [K00626; EC 2.3.1.9]
- ISN74_05030: acetyl-CoA C-acyltransferase [K00626; EC 2.3.1.9]
- ISN74_02815: PAS domain-containing protein [K02668; EC 2.7.13.3]
- ISN74_02760: sigma-54-dependent Fis family transcriptional regulator [K02667]
- ISN74_14935: RNA polymerase factor sigma-54 [K03092]
- ISN74_03185: pilin [K02650]
- ISN74_03190: pilin [K02650]
- ISN74_05585: protein-glutamate O-methyltransferase CheR [K00575; EC 2.1.1.80]
- ISN74_18440: protein-glutamate O-methyltransferase [K00575; EC 2.1.1.80]
- ISN74_04095: HAMP domain-containing protein [K03406]
- ISN74_18425: methyl-accepting chemotaxis protein [K03406]
- ISN74_18445: MCP four helix bundle domain-containing protein [K03406]
- ISN74_18450: MCP four helix bundle domain-containing protein [K03406]
- ISN74_18460: cache domain-containing protein [K03406]
- ISN74_18780: chemotaxis protein [K03406]
- ISN74_18455: purine-binding chemotaxis protein CheW [K03408]
- ISN74_18495: purine-binding chemotaxis protein CheW [K03408]
- ISN74_18465: chemotaxis protein CheA [K03407; EC 2.7.13.3]
- ISN74_18510: chemotaxis protein CheA [K03407; EC 2.7.13.3]
- ISN74_18470: response regulator [K03413]
- cheY (ISN74_18520): chemotaxis response regulator CheY [K03413]
- ISN74_05580: chemotaxis protein CheB [K03412; EC 3.1.1.61, 3.5.1.44]
- ISN74_18430: chemotaxis response regulator protein-glutamate methylesterase [K03412; EC 3.1.1.61, 3.5.1.44]
- ISN74_18775: chemotaxis protein CheV [K03415]
- ISN74_03870: type IV pili methyl-accepting chemotaxis transducer N-terminal domain-containing protein [K02660]
- ISN74_03865: purine-binding chemotaxis protein CheW [K02659]
- ISN74_03875: Hpt domain-containing protein [K06596]
- pilG (ISN74_03855): twitching motility response regulator PilG [K02657]
- ISN74_03860: response regulator [K02658]
- pilH (ISN74_07080): twitching motility response regulator PilH [K02658]
- ISN74_03885: chemotaxis protein CheB [K06597]
- ISN74_03890: chemotaxis protein CheW [K06598]
- ISN74_18620: sigma-54-dependent Fis family transcriptional regulator [K10941]
- ISN74_09315: Crp/Fnr family transcriptional regulator [K10914]
- ISN74_09805: nucleotide-binding protein [K10914]
- crp (ISN74_15900): cAMP-activated global transcriptional regulator CRP [K10914]
- ISN74_03990: HAMP domain-containing histidine kinase [K15011; EC 2.7.13.3]
- ISN74_03985: response regulator transcription factor [K15012]
- petA (ISN74_03290): ubiquinol-cytochrome c reductase iron-sulfur subunit [K00411; EC 7.1.1.8]
- ISN74_03295: cytochrome bc complex cytochrome b subunit [K00412]
- ISN74_03300: cytochrome c1 [K00413]
- ISN74_10005: c-type cytochrome [K08738]
- ISN74_15770: cytochrome ubiquinol oxidase subunit I [K00425; EC 7.1.1.7]
- cydB (ISN74_15775): cytochrome d ubiquinol oxidase subunit II [K00426; EC 7.1.1.7]
- ISN74_01985: TolC family outer membrane protein [K12340]
- ISN74_09450: TolC family protein [K12340]
- ISN74_19485: polysaccharide biosynthesis/export family protein [K01991]
- ISN74_10685: low molecular weight phosphotyrosine protein phosphatase [K25307; EC 3.1.3.48]
- ISN74_19555: low molecular weight phosphotyrosine protein phosphatase [K25307; EC 3.1.3.48]
- ISN74_19550: polysaccharide biosynthesis tyrosine autokinase [K16692; EC 2.7.10.3]
- ISN74_16880: FecR domain-containing protein [K07165]
- ISN74_17005: FecR domain-containing protein [K07165]
- ISN74_19895: DUF4880 domain-containing protein [K07165]
- ISN74_19945: FecR family protein [K07165]
- ISN74_18420: STAS domain-containing protein [K20978]
- flgM (ISN74_18790): flagellar biosynthesis anti-sigma factor FlgM [K02398]
